4-Aminobutanoate Degradation I (SMP0360831, PW366653)

Organism: Sutterella parvirubra YIT 11816
Category: Metabolite Pathway / Metabolic
Propagated by homology from SMP0002080

Proteins
Aldehyde dehydrogenase B

Genes in the diagram
HMPREF9440_01526, bioB

Compounds and other labels in the diagram
Hydrogen Ion; L-Glutamic acid; NAD; NADH; Oxoglutaric acid; Protein; Putrescine; Succinic acid; Succinic acid semialdehyde; Water; γ-Aminobutyric acid

Summary
Putrescine is an organic chemical produced when amino acids are broken down in organsisms, both living and dead. It can be used as a carbon and nitrogen source in E. coli, and is broken down into gamma-aminobutyric acid (GABA). In this pathway, GABA from putrescine degradation reacts with oxoglutaric acid in a reversible reaction catalyzed by 4-aminobutyrate aminotransferase. This reaction forms succinic acid semialdehyde, as well as L-glutamic acid as a byproduct. Succinic acid semialdehyde is then converted to succinic acid in a reaction catalyzed by succinate-semialdehyde dehydrogenase, using NAD as a cofactor. Succinic acid can then be used by the bacteria in the TCA cycle.